Tetrahydrofolate biosynthesis in Acidocella aminolytica 101 = DSM 11237

Class: Cofactor biosynthesis. Proteins placed by automatic annotation (unreviewed entries).

Sub-pathway: 2-amino-4-hydroxy-6-hydroxymethyl-7,8-dihydropteridine diphosphate from 7,8-dihydroneopterin triphosphate
Step 3 of 4: dihydroneopterin aldolase (EC 4.1.2.25). Genes: Aam_126_039 (A0A0D6PJG2)
  7,8-dihydroneopterin = 6-hydroxymethyl-7,8-dihydropterin + glycolaldehyde [RHEA:10540]

Sub-pathway: 7,8-dihydrofolate from 2-amino-4-hydroxy-6-hydroxymethyl-7,8-dihydropteridine diphosphate and 4-aminobenzoate
Step 1 of 2: dihydropteroate synthase (EC 2.5.1.15). Genes: Aam_114_022 (A0A0D6PJ18)
  (7,8-dihydropterin-6-yl)methyl diphosphate + 4-aminobenzoate = 7,8-dihydropteroate + diphosphate [RHEA:19949]
Step 2 of 2: tetrahydrofolate synthase (EC 6.3.2.17). Genes: Aam_089_049 (A0A0D6PIQ3)
  (6S)-5,6,7,8-tetrahydrofolyl-(gamma-L-Glu)(n) + L-glutamate + ATP = (6S)-5,6,7,8-tetrahydrofolyl-(gamma-L-Glu)(n+1) + ADP + phosphate + H(+) [RHEA:10580]

Not placed at a step:
Other members. Genes: Aam_119_009 (A0A0D6PK53)
